Carnitine metabolism in Yoonia vestfoldensis SKA53

Class: Amine and polyamine metabolism. Proteins placed by automatic annotation (unreviewed entries).

Member: carnitine 3-dehydrogenase (EC 1.1.1.108). Genes: SKA53_00914 (A3V8F1)
  carnitine + NAD(+) = 3-dehydrocarnitine + NADH + H(+) [RHEA:19265]
